A KEGG organism pathway
Organism: Vibrio cidicii (Prokaryotes > Bacteria > other Gammaproteobacteria > Vibrio)
Genes are placed on KEGG's reference pathway by orthology. The organism may not use every step.
Only part of this genome's gene assignments is listed here.

[Interactions and regulation (reference wiring, genes placed by orthology)]
- Key: -> activation, -| inhibition, => induced expression, =| repressed expression, --- binding, -+- dissociation, ..> indirect effect, -/- lost interaction, ... state change.
- tusA -> tusD

[Genes]
- thiI (ACSEYT_11170): tRNA uracil 4-sulfurtransferase [K03151; EC 2.8.1.4]
- moaE (ACSEYT_04740): molybdopterin synthase catalytic subunit [K03635; EC 2.8.1.12]
- moaC (ACSEYT_04730): cyclic pyranopterin monophosphate synthase [K03637; EC 4.6.1.17]
- moaB (ACSEYT_04725): molybdopterin adenylyltransferase [K03638; EC 2.7.7.75]
- tusA (ACSEYT_00080): tRNA 2-thiouridine synthesizing protein A [K04085; EC 2.8.1.-]
- tusD (ACSEYT_13275): tRNA 2-thiouridine synthesizing protein D [K07235; EC 2.8.1.-]
- moeB (ACSEYT_16510): molybdopterin-synthase adenylyltransferase [K21029; EC 2.7.7.80]

Name of this pathway: Sulfur relay system - Vibrio cidicii
KEGG pathway vcid04122
Class: Genetic Information Processing > Folding, sorting and degradation
